EMBL GEMs Microbacterium esteraromaticum B Mb 05 01: Nucleotide Metabolism
Organism: Microbacterium esteraromaticum B Mb 05 01
3 reactions and 3 genes.
The model file names no subsystems; reactions are grouped by the subsystem or pathway that their identifiers have in BiGG, VMH, KEGG or MetaCyc, so a group may be only a fragment of its pathway.

reaction | equation | compartment | EC | gene rule | PMID
Adenylate kinase (Inorganic triphosphate) | AMP + Inorganic triphosphate <-> ADP + Diphosphate | cytosol | 2.7.4.3 | WP_087130418.1 | -
CTP synthase  NH3 | ATP + Ammonium + UTP -> ADP + CTP + 2 H+ + Phosphate | cytosol | 6.3.4.2 | WP_087132333.1 | -
5-Methylcytosine aminohydrolase | H+ + H2O + 5-Methylcytosine <-> Ammonium + Thymine | cytosol | 3.5.4.1 | WP_087132469.1 | -

Genes: WP_087130418.1, WP_087132333.1, WP_087132469.1